Organism: Citrus clementina
Source: MapMan bin assignment (PLAZA 5.0)

Methyl-tetrahydrofolate-dependent synthase (3):
LOC18047191, LOC18047932, LOC18051491

MapMan bin: Amino acid metabolism > biosynthesis > aspartate family > aspartate-derived amino acids > methionine > L-homocysteine S-methyltransferase activities
Identifier: 4.1.2.2.6.2
Parent bin: Amino acid metabolism > biosynthesis > aspartate family > aspartate-derived amino acids > methionine
Child terms with annotated genes: Amino acid metabolism > biosynthesis > aspartate family > aspartate-derived amino acids > methionine > L-homocysteine S-methyltransferase activities > methyl-tetrahydrofolate-dependent methionine synthase (3)
